Organism: Marinomonas aquimarina. Proteins placed by automatic annotation (unreviewed entries).

Member: apolipoprotein N-acyltransferase (EC 2.3.1.269). Genes: lnt (MAQ5080_00500, A0A1A8T4E9)
  N-terminal S-1,2-diacyl-sn-glyceryl-L-cysteinyl-[lipoprotein] + a glycerophospholipid = N-acyl-S-1,2-diacyl-sn-glyceryl-L-cysteinyl-[lipoprotein] + a 2-acyl-sn-glycero-3-phospholipid + H(+) [RHEA:48228]

Pathway: lipoprotein biosynthesis (N-acyl transfer) (protein modification) in Marinomonas aquimarina.
